L-leucine biosynthesis in Planotetraspora phitsanulokensis

Class: Amino-acid biosynthesis. Proteins placed by automatic annotation (unreviewed entries).

Sub-pathway: L-leucine from 3-methyl-2-oxobutanoate
Step 1 of 4: 2-isopropylmalate synthase (EC 2.3.3.13). Genes: leuA (Pph01_37660, A0A8J3XJQ0)
  3-methyl-2-oxobutanoate + acetyl-CoA + H2O = (2S)-2-isopropylmalate + CoA + H(+) [RHEA:21524]
Step 2 of 4: 3-isopropylmalate dehydratase (EC 4.2.1.33). Genes: leuC (Pph01_51480, A0A8J3XGG8), leuD (Pph01_51470, A0A8J3XGI4)
  (2R,3S)-3-isopropylmalate = (2S)-2-isopropylmalate [RHEA:32287]
Step 4 of 4: branched-chain-amino-acid transaminase (EC 2.6.1.42). Genes: ilvE_2 (Pph01_61890, A0A8J3UAV0)
  L-leucine + 2-oxoglutarate = 4-methyl-2-oxopentanoate + L-glutamate [RHEA:18321]
  L-isoleucine + 2-oxoglutarate = (S)-3-methyl-2-oxopentanoate + L-glutamate [RHEA:24801]
  L-valine + 2-oxoglutarate = 3-methyl-2-oxobutanoate + L-glutamate [RHEA:24813]
Step 4 of 4: branched-chain-amino-acid transaminase (EC 2.6.1.42). Genes: ilvE_1 (Pph01_51620, A0A8J3XGJ0)
  L-isoleucine + 2-oxoglutarate = (S)-3-methyl-2-oxopentanoate + L-glutamate [RHEA:24801]
  L-valine + 2-oxoglutarate = 3-methyl-2-oxobutanoate + L-glutamate [RHEA:24813]
  L-leucine + 2-oxoglutarate = 4-methyl-2-oxopentanoate + L-glutamate [RHEA:18321]
